AMP biosynthesis via de novo pathway in Penicillium nordicum

Class: Purine metabolism. Proteins placed by automatic annotation (unreviewed entries).

Sub-pathway: AMP from IMP
Step 1 of 2: adenylosuccinate synthase (EC 6.3.4.4). Genes: ass1 (ACN38_g12909, A0A0M8NNX5)
  IMP + L-aspartate + GTP = N(6)-(1,2-dicarboxyethyl)-AMP + GDP + phosphate + 2 H(+) [RHEA:15753]
Step 2 of 2: adenylosuccinate lyase (EC 4.3.2.2). Genes: ACN38_g9780 (A0A0M9WC87)
  N(6)-(1,2-dicarboxyethyl)-AMP = fumarate + AMP [RHEA:16853]
  (2S)-2-[5-amino-1-(5-phospho-beta-D-ribosyl)imidazole-4-carboxamido]succinate = 5-amino-1-(5-phospho-beta-D-ribosyl)imidazole-4-carboxamide + fumarate [RHEA:23920]
